Pathway: Styrene degradation - Acetoanaerobium noterae
KEGG pathway anot00643
Organism: Acetoanaerobium noterae (Prokaryotes > Bacteria > Clostridia > Acetoanaerobium)
The steps and any description are KEGG's general ones. This genome's genes are matched to them by orthology.
Only part of this genome's gene assignments is listed here.
Class: Metabolism > Xenobiotics biodegradation and metabolism

## Reactions
Acrylic acid => Propenoyl-CoA. Acetyl-CoA + Acrylic acid <=> Acetate + Propenoyl-CoA (R05509, EC 2.8.3.12). Catalysed by glutaconate CoA-transferase, subunit A: gctA (ANDSL2_06750); glutaconate CoA-transferase, subunit B: catJ (ANDSL2_06760).
